Organism: Alligator mississippiensis. Proteins placed by automatic annotation (unreviewed entries).

Sub-pathway: D-glyceraldehyde 3-phosphate and beta-D-fructose 6-phosphate from D-ribose 5-phosphate and D-xylulose 5-phosphate (non-oxidative stage)
Step 2 of 3: transaldolase (EC 2.2.1.2). Genes: TALDO1 (Y1Q_0006310, A0A151NY55)
  D-sedoheptulose 7-phosphate + D-glyceraldehyde 3-phosphate = D-erythrose 4-phosphate + beta-D-fructose 6-phosphate [RHEA:17053]

Sub-pathway: D-ribulose 5-phosphate from D-glucose 6-phosphate (oxidative stage)
Step 1 of 3: glucose-6-phosphate dehydrogenase (NADP(+)) (EC 1.1.1.49); glucose-6-phosphate dehydrogenase [NAD(P)(+)] (EC 1.1.1.363). Genes: G6PD (Y1Q_0016244, A0A151MQ94)
  D-glucose 6-phosphate + NADP(+) = 6-phospho-D-glucono-1,5-lactone + NADPH + H(+) [RHEA:15841]
Step 2 of 3: 6-phosphogluconolactonase (EC 3.1.1.31). Genes: PGLS (Y1Q_0013367, A0A151NV96)
  6-phospho-D-glucono-1,5-lactone + H2O = 6-phospho-D-gluconate + H(+) [RHEA:12556]
Step 2 of 3: 6-phosphogluconolactonase (EC 3.1.1.31); glucose-6-phosphate dehydrogenase (NADP(+)) (EC 1.1.1.49); glucose-6-phosphate dehydrogenase [NAD(P)(+)] (EC 1.1.1.363); glucose 1-dehydrogenase [NAD(P)(+)] (EC 1.1.1.47). Genes: H6PD (Y1Q_0006086, A0A151N3W0)
  6-phospho-D-glucono-1,5-lactone + H2O = 6-phospho-D-gluconate + H(+) [RHEA:12556]
  D-glucose 6-phosphate + NADP(+) = 6-phospho-D-glucono-1,5-lactone + NADPH + H(+) [RHEA:15841]
  D-glucose 6-phosphate + NAD(+) = 6-phospho-D-glucono-1,5-lactone + NADH + H(+) [RHEA:38215]
  D-galactose 6-phosphate + NADP(+) = 6-phospho-D-galactono-1,5-lactone + NADPH + H(+) [RHEA:62072]
  D-glucose + NADP(+) = D-glucono-1,5-lactone + NADPH + H(+) [RHEA:14405]
  2-deoxy-D-glucose 6-phosphate + NAD(+) = 2-deoxy-6-phospho-D-glucono-1,5-lactone + NADH + H(+) [RHEA:62064]
  D-galactose 6-phosphate + NAD(+) = 6-phospho-D-galactono-1,5-lactone + NADH + H(+) [RHEA:62076]
  D-glucosamine 6-phosphate + NADP(+) = 2-amino-2-deoxy-6-phospho-D-glucono-1,5-lactone + NADPH + 2 H(+) [RHEA:62088]
  2-deoxy-D-glucose 6-phosphate + NADP(+) = 2-deoxy-6-phospho-D-glucono-1,5-lactone + NADPH + H(+) [RHEA:62068]
  D-glucose + NAD(+) = D-glucono-1,5-lactone + NADH + H(+) [RHEA:14293]
  D-glucose 6-sulfate + NADP(+) = 6-sulfo-D-glucono-1,5-lactone + NADPH + H(+) [RHEA:62080]
Step 3 of 3: phosphogluconate dehydrogenase (NADP(+)-dependent, decarboxylating) (EC 1.1.1.44). Genes: PGD (Y1Q_0006070, A0A151N3V9)
  6-phospho-D-gluconate + NADP(+) = D-ribulose 5-phosphate + CO2 + NADPH [RHEA:10116]

Not placed at a step:
Other members. Genes: RPIA (Y1Q_0021283, A0A151P978)

Pathway: pentose phosphate pathway (carbohydrate degradation) in Alligator mississippiensis.
